LOC103845724 targets (part 2 of 2)
Brassica rapa, PlantRegMap

Genes with the motif in their promoter, continued:
LOC103842559 LOC103834853 LOC103845892 LOC103862970 LOC103839723 LOC103866942 LOC103859062 LOC103854460 LOC103846258 LOC103827640 LOC103873460 LOC103839814 LOC103868259 LOC103835331 TRNAR-CCU LOC103866795 LOC103871434 LOC103867182 LOC103842879 LOC103831824 LOC103870456 LOC103839067 LOC103835875 LOC103842765 LOC103867039
LOC103869884 LOC103872567 LOC103844466 LOC103853641 LOC103861038 LOC103872538 LOC103829069 LOC103858961 LOC103873595 LOC103843213 LOC103828547 LOC103858780 LOC103854206 LOC103855059 LOC103871282 LOC103854634 LOC103835398 LOC103858214 LOC103827600 LOC103828174 LOC103849764 LOC103871138 LOC103835051 LOC103856952 LOC103859759
LOC103830654 LOC103871616 LOC103864677 LOC103834331 LOC103847578 LOC103839241 LOC103852574 LOC103838417 LOC103846080 LOC103854366 LOC103868380 LOC103835901 LOC103838563 LOC103836686 LOC103848381 LOC103842177 LOC103836455 LOC103834230 LOC103859328 LOC103847133 LOC103830273 LOC103829010 LOC103845710 LOC103856190 LOC103845100
LOC103854436 LOC103873303 LOC103836318 LOC103852576 LOC103866943 LOC103835503 LOC103841529 LOC103841669 LOC103860479 LOC103833128 LOC103847272 LOC103858889 LOC103871700 LOC103861741 LOC103867664 LOC103852092 LOC103838506 LOC103872124 LOC103837571 LOC103830064 LOC103847813 LOC103862705 LOC103860081 LOC103856586 LOC103850098
LOC103837007 LOC103827555 LOC103871135 LOC103861671 LOC103870301 LOC103867021 LOC103830759 LOC103833699 LOC103842676 LOC103865677 LOC103842498 LOC103864059 LOC103854239 LOC103871838 LOC103856334 LOC103845470 LOC103827885 LOC103874721 LOC103843674 LOC103848824 LOC103872430 LOC103866990 LOC103845930 LOC103854308 LOC103855039
LOC103854771 LOC103873992 LOC103845025 LOC103864160 LOC103863424 LOC103865542 LOC103844789 LOC103871701 LOC103847184 LOC103843228 LOC103871915 LOC103836285 LOC103848862 TRNAF-GAA LOC103875447 LOC103868206 LOC103873224 LOC103830938 LOC103874878 LOC103869480 LOC103864688 LOC103845181 LOC103870586 LOC103841554 LOC103835694
LOC103842486 LOC103839604 LOC103850318 LOC103853027 LOC103871190 LOC103869116 LOC103855654 LOC103872079 LOC103831113 LOC103827523 LOC103828909 LOC103860133 LOC103845679 LOC103846469 LOC103834181 LOC103831383 LOC103865855 LOC103866494 LOC103855763 LOC103873124 LOC103846490 LOC103853303 LOC103842846 LOC103828106 LOC103873845
LOC103840453 LOC103864263 LOC103862295 LOC103855011 LOC103838294 LOC103838459 LOC103834778 LOC103845944 LOC103842474 LOC103874985 LOC103837476 LOC103833804 LOC103861747 LOC103871046 LOC103837845 LOC103830365 LOC103866522 LOC103833194 LOC103832231 LOC103852374 LOC103840219 LOC103854307 LOC103830761 LOC103841628 LOC103844368
LOC103830304 LOC103867561 LOC103855636 LOC103836153 LOC103849350 LOC103844776 LOC103850022 LOC103855297 LOC103873171 LOC103863485 LOC103859096 LOC103867393 LOC103870088 LOC103861639 LOC103847670 LOC103870293 LOC103846022 LOC103841649 LOC103862163 LOC103830728 LOC103832866 LOC103836951 LOC103841528 LOC103839508 LOC103845099
LOC103851872 LOC103858363 LOC103875194 LOC103836440 LOC103861934 LOC103249158 LOC103870706 LOC103846874 LOC103835526 LOC103838793 LOC103843541 LOC103874052 LOC103840913 LOC103870525 LOC103868925 LOC103861480 LOC103868920 LOC103827910 LOC103852069 LOC103869882 LOC103837090 LOC103835201 LOC103843544 LOC103872613 LOC103854498
LOC103855414 LOC103859702 LOC103858675 LOC103836377 LOC103848768 LOC103827856 LOC103845618 LOC103853754 LOC103845230 LOC103870491 TRNAV-CAC LOC103831720 LOC103865746 LOC103833388 LOC103868995 LOC103836315 LOC103871314 LOC103836375 LOC103848287 LOC103844610 LOC103845572 LOC103841699 LOC103843216 LOC103859755 LOC103862100
LOC103845347 LOC103834907 LOC103832089 LOC103855944 LOC103861228 LOC103873938 LOC103837899 LOC103858296 LOC103837505 LOC103851636 LOC103850000 LOC103875075 LOC103858307 LOC103868617 LOC103870506 LOC103839892 LOC103859680 LOC103875190 LOC103857175 LOC103851711 LOC103828779 LOC103847090 LOC103829893 LOC103847144 LOC103848002
LOC103837229 LOC103853857 LOC103865828 LOC103873993 LOC103846992 LOC103861574 LOC103855393 LOC103873810 LOC103832713 LOC103873060 LOC103870240 LOC103839671 LOC103862818 LOC103875451 LOC103855847 LOC103872390 LOC103853257 LOC103828553 LOC103842082 LOC103845804 LOC103840813 LOC103835346 LOC103866366 LOC103841963 LOC103846584
LOC103842358 LOC103839127 LOC103854469 LOC103865165 LOC103842276 LOC103875226 LOC103849564 LOC103835629 LOC103847487 LOC103872665 LOC103842689 LOC103874957 LOC103872031 LOC103865774 LOC103847325 LOC103830476 LOC103855964 LOC103854781 LOC103847418 LOC103865413 LOC103829402 LOC103854082 LOC103863467 LOC103853090 LOC103845415
LOC103863781 LOC103851724 LOC103838115 LOC103866538 LOC103842298 LOC103844015 LOC103873714 LOC103850755 TRNAE-UUC LOC103858084 LOC103874048 LOC103867185 LOC103862997 LOC103855275 LOC103862774 LOC103831576 LOC103832557 LOC103846690 LOC103873906 LOC103853931 LOC103828446 LOC103830312 LOC103860158 LOC103849220 LOC103852039
LOC103844228 LOC103843816 LOC103868847 LOC103869377 LOC103840406 LOC103828169 LOC103862766 LOC103872455 LOC103872913 LOC103843500 LOC103861071 LOC103869430 LOC103863298 LOC103832772 LOC103839660 LOC103872927 LOC103838635 LOC103850966 LOC103845617 TRNAC-GCA LOC103867565 LOC103858076 LOC103835252 LOC103858713 LOC103849459
LOC103845418 LOC103847659 LOC103872932 LOC103836006 LOC103874255 LOC103875165 LOC103866359 LOC103830367 LOC103847139 LOC103854407 LOC103851457 LOC103846270 LOC103853068 LOC103843869 LOC103828876 LOC103852311 LOC103834105 LOC103864851 LOC103851867 LOC103835935 LOC103848504 LOC103840096 LOC103832871 LOC103846234 LOC103831410
LOC103853864 LOC103853829 LOC103849949 LOC103869240 LOC103839202 LOC103854318 LOC103859765 LOC103830141 LOC103861075 LOC103836924 LOC103871858 LOC103844605 LOC103864994 LOC103843159 LOC103829022 LOC103851987 LOC103861873 LOC103863405 LOC103863427 LOC103856343 LOC103858655 LOC103835842 LOC103833726 LOC103836876 LOC103865404
LOC103854382 LOC103873913 LOC103852758 LOC103843497 LOC103835892 LOC103848589 LOC103836163 LOC103833076 LOC103856455 LOC103867387 LOC103866237 LOC103850429 LOC103828455 LOC103849153 LOC103850821 LOC103833737 LOC103860341 LOC103841801 LOC103834749 LOC103832066 LOC103842183 LOC103828830 LOC103866249 LOC103840715 LOC103867877
LOC103873515 LOC103845001 LOC103859835 LOC103863808 LOC103866607 LOC103851547 LOC103870988 LOC103846625 LOC103870465 LOC103852607 LOC103872038 LOC103845093 LOC103871823 LOC103841636 LOC103837897 LOC103857487 LOC103850676 LOC103848596 LOC103870675 LOC103851096 LOC103848523 LOC103872123 LOC103874799 LOC103834269 LOC103844332
LOC103854186 LOC103869103 LOC103851903 LOC103871306 LOC103874122 LOC103847174 LOC103834791 LOC103832970 LOC103864292 LOC103840428 LOC103870389 LOC103870658 LOC103848610 LOC103869338 LOC103829164 LOC103864066 LOC103858836 LOC103870882 LOC103837904 LOC103836716 LOC103873612 LOC103847962 LOC103868661 LOC103868285 LOC103869275
LOC103828663 LOC103867427 LOC103857695 LOC103854435 LOC103872160 LOC103857200 LOC103837337 LOC103835208 LOC103852725 LOC103873849 LOC103854045 LOC103866233 LOC103837123 LOC103851573 LOC103873418 LOC103850240 LOC103869446 LOC103874739 LOC103837996 LOC103870493 LOC103851590 LOC103870929 LOC103848239 LOC103849863 LOC103850681
LOC103829081 LOC103838881 LOC103853694 LOC103834566 LOC103859161 LOC103863082 LOC103852584 LOC103850585 LOC103830052 LOC103862498 LOC103873188 LOC103874449 LOC103831595 LOC103872745 LOC103874602 LOC103862316 LOC103864252 LOC103841163 TRNASTOP-CUA LOC103836043 LOC103873859 LOC103866967 LOC103871228 LOC103830798 LOC103842207
LOC103853265 LOC103851552 LOC103868759 LOC103847841 LOC103831658 LOC103855789 LOC103869122 LOC103872835 LOC103837122 LOC103871797 LOC103871708 LOC103866326 LOC103828796 LOC103868049 LOC103870421 LOC103865115 LOC103863880 LOC103844323 LOC103850911 LOC103856048 LOC103863423 LOC103832457 LOC103871454 LOC103836489 LOC103828585
LOC103855445 LOC103831722 LOC103830444 LOC103873863 LOC103855512 LOC103853639 LOC103851385 LOC103830097 LOC103837970 LOC103854779 LOC103858446 LOC103850545 LOC103863421 LOC103869781 LOC103829828 LOC103859388 LOC103854713 LOC103870067 LOC103867839 LOC103842315 LOC103834141 LOC103842809 LOC103843588 LOC103845352 LOC103852051
LOC103831031 LOC103869815 LOC103842458 LOC103853737 LOC103868293 LOC103850893 LOC103837335 LOC103837378 LOC103828913 LOC103873368 LOC103858135 LOC103846309 LOC103828565 LOC103862264 LOC103864859 LOC103846517 LOC103848806 LOC103834156 LOC103847114 LOC103864449 LOC103836638 LOC103834005 LOC103868233 LOC103874576 LOC103874590
LOC103827697 LOC103847541 LOC103858583 LOC103868135 LOC103844206 LOC103872306 LOC103827991 LOC103835744 LOC103843956 LOC103872571 LOC103867103 LOC103859052 LOC103842092 LOC103837735 LOC103869496 LOC103849095 LOC103857578 TRNAS-UGA LOC103870195 LOC103846468 LOC103872207 LOC103844064 LOC103847583 LOC103841367 LOC103841689
LOC103872735 LOC103854243 LOC103872643 LOC103830628 LOC103851953 LOC103847453 LOC103841283 LOC103842850 LOC103849859 LOC103865605 LOC103836441 LOC103839104 LOC103846400 LOC103852250 LOC103857845 LOC103839746 LOC103833218 LOC103863936 LOC103852735 LOC103847483 LOC103856120 LOC103835933 LOC103843172 LOC103829941 LOC103827737
LOC103839029 LOC103834982 LOC103829616 LOC103861055 LOC103832764 LOC103846582 LOC103863267 LOC103844208 LOC103874515 LOC103843560 LOC103859752 LOC103850513 LOC103840170 LOC103834112 LOC103842904 LOC103830295 LOC103828485 LOC103835680 LOC103827515 LOC103832530 LOC103835209 LOC103869566 LOC103845779 LOC103861234 LOC103838606
LOC103868913 LOC103872290 LOC103845095 LOC103840588 LOC103873248 LOC103853504 LOC103874445 LOC103867773 LOC103842709 LOC103844642 LOC103829390 LOC103833840 LOC103833905 LOC103864199 LOC103833304 LOC103861890 LOC103863944 LOC103832847 LOC103845911 LOC103870637 LOC103828420 LOC103862156 LOC103852743 LOC103854428 LOC103860549
TRNAG-UCC LOC103869914 LOC103860443 LOC103829151 LOC103829952 LOC103861517 LOC103845712 LOC103862406 LOC103840119 LOC103846694 LOC103830398 LOC103846528 LOC103862749 LOC103865764 LOC103861182 LOC103859236 LOC103837061 LOC103862024 LOC103875117 LOC103850651 LOC103835288 LOC103864528 LOC103856717 LOC103874988 LOC103829989
LOC103869626 LOC103861512 LOC103857179 LOC103838000 LOC103836129 LOC103833587 LOC103865652 LOC103867589 LOC103858354 LOC103856362 LOC103849000 LOC103850334 LOC103831554 LOC103871944 LOC103873761 LOC103838227 LOC103852853 LOC103870662 LOC103856985 LOC103872803 LOC103869099 LOC103867792 LOC103866446 LOC103830509 LOC103860632
LOC103845338 LOC103854052 LOC103841104 LOC103835147 LOC103872314 LOC103873183 LOC103840373 LOC103847121 LOC103837434 TRNAA-CGC LOC103850040 LOC103856869 LOC103854931 LOC103865985 LOC103861569 LOC103842707 LOC103841209 LOC103853464 LOC103862568 LOC103847595 LOC103840222 TRNAV-AAC LOC103870713 LOC103838667 LOC103854464
LOC103854470 LOC103853172 LOC103842759 LOC103871897 LOC103866307 LOC103858243 LOC103848142 LOC103827950 LOC103859748 LOC103870837 LOC103862302 LOC103860161 LOC103846176 LOC103852906 LOC103857886 LOC103832148 LOC103849828 LOC103857222 LOC103846326 LOC103868877 LOC103871371 LOC103873639 LOC103838804 LOC103854697 LOC103864258
LOC103851434 LOC103870524 LOC103829381 LOC103829119 LOC103848816 LOC103850800 LOC103868928 LOC103839270 LOC103828172 LOC103833663 LOC103871626 LOC103827810 LOC103851306 LOC103872322 LOC103830661 LOC103835739 LOC103845904 LOC103858926 LOC103851006 LOC103846955 LOC103846300 LOC103861149 LOC103862888 LOC103857785 LOC103830448
LOC103869084 LOC103854078 LOC103841666 LOC103845608 LOC103837705 LOC103870366 LOC103833896 LOC103839155 TRNAT-AGU LOC103859856 LOC103864093 LOC103840535 LOC103843177 LOC103861084 TRNAA-AGC LOC103844233 LOC103855793 LOC103830632 LOC103830093 LOC103847433 LOC103834142 LOC103849809 LOC103853330 LOC103859962 LOC103849665
LOC103859459 LOC103844725 LOC103831065 LOC103873002 LOC103851803 LOC103838204 LOC103870286 LOC103832887 LOC103847419 LOC103845899 LOC103848987 LOC103873708 LOC103833554 LOC103866672 LOC103848069 LOC103846516 LOC103865177 LOC103850272 LOC103830844 LOC103848242 LOC103842244 LOC103829513 LOC103855882 LOC103854514 LOC103841764
LOC103844582 LOC103833282 LOC103854144 LOC103835365 LOC103833745 LOC103831150 LOC103862065 LOC103828391 LOC103836606 TRNAN-GUU LOC103830372 LOC103874008 LOC103838116 LOC103836697 LOC103846730 LOC103843464 LOC103869265 LOC103832872 LOC103868373 LOC103829051 LOC103868028 LOC103848863 LOC103868950 LOC103851757 LOC103864509
LOC103839984 LOC103862679 LOC103849538 LOC103831094 LOC103860979 LOC103860596 LOC103842971 TRNAK-UUU LOC103850482 LOC103842807 LOC103828051 LOC103855215 LOC103830281 LOC103837345 LOC103833108 LOC103855686 LOC103858887 LOC103870468 LOC103874027 LOC103846299 LOC103854137 LOC103869852 LOC103845449 LOC103845511 LOC103850981
LOC103833002 LOC103875343 LOC103851069 LOC103844258 TRNAT-UGU LOC103840799 LOC103854005 LOC103868930 LOC103858480 LOC103861699 LOC103867919 LOC103875454 LOC103846643 LOC103855940 LOC103866760 LOC103851952 LOC103865588 LOC103855106 LOC103848455 LOC103840142 LOC103862325 LOC103841591 LOC103873452 LOC103845623 LOC103844986
LOC103869532 LOC103859308 LOC103858240 LOC103835238 LOC103836944 LOC103249151 LOC103845117 LOC103840442 LOC103835430 LOC103836016 LOC103855198 LOC103864169 LOC103866872 LOC103831334 LOC103869416 LOC103866157 LOC103828434 LOC103869567 LOC103838240 LOC103828105 LOC103842541 LOC103869792 LOC103846137 LOC103859761 LOC103862963
LOC103848055 LOC103832170 LOC103852026 LOC103835868 LOC103873112 LOC103845999 LOC103866495 LOC103838203 LOC103870682 LOC103845858 LOC103837921 LOC103847749 LOC103868622 LOC103846702 LOC103838125 LOC103839096 LOC103872351 LOC103862810 LOC103850233 LOC103843550 LOC103872195 LOC103855205 LOC103849936 LOC103853757 LOC103865252
LOC103859125 LOC103845657 LOC103868419 LOC103873797 LOC103865704 LOC103830478 LOC103864389 LOC103845765 TRNAS-AGA LOC103853276 LOC103850680 LOC103851643 LOC103866208 LOC103853082 LOC103847417 LOC103827795 LOC103853248 LOC103861199 LOC103867665 LOC103846389 LOC103868490 LOC103871664 LOC103869367 LOC103863245 LOC103874146
LOC103874980 LOC103847065 LOC103845185 LOC103836630 LOC103838718 LOC103849128 LOC103848033 LOC103868775 LOC103873270 LOC103874852 LOC103868618 LOC103860752 LOC103836128 LOC103828240 LOC103864134 LOC103847007 LOC103858715 LOC103835635 LOC103853551 LOC103850613 LOC103872904 LOC103851782 LOC103854547 LOC103835899 LOC103873754
LOC103831880 LOC103859679 LOC103871389 LOC103836827 LOC103839198 LOC103838164 LOC103871237 LOC103865340 LOC103868875 LOC103830447 LOC103849278 LOC103856461 LOC103840538 LOC103831688 LOC103858580 LOC103859050 LOC103848569 LOC103846822 LOC103872617 LOC103858600 LOC103874523 LOC103874743 LOC103833003 LOC103827527 LOC103837310
LOC103847330 LOC103850824 LOC103856301 LOC103867755 LOC103856168 LOC103855399 LOC103829718 LOC103851065 LOC103855125 LOC103850361 LOC103836491 LOC103842090 LOC103869362 LOC103859609 LOC103830329 LOC103866496 LOC103843828 LOC103834585 LOC103874327 LOC103858820 LOC103842306 LOC103845480 LOC103868911 LOC103832933 LOC103870528
LOC103864337 LOC103875248 LOC103850679 LOC103846753 LOC103839090 LOC103861040 LOC103828712 LOC103854279 LOC103866383 LOC103839593 LOC103854582 LOC103835917 LOC103841933 LOC103830289 LOC103844063 LOC103843017 LOC103842255 LOC103863124 LOC103855285 LOC103847288 LOC103828548 LOC103837539 LOC103856701 LOC103849598 LOC103851070
LOC103859265 LOC103831849 LOC103857953 LOC103841557 LOC103833540 LOC103835906 LOC103853865 LOC103859302 LOC103859174 LOC103849753 LOC103873281 LOC103845276 LOC103870223 LOC103866234 LOC103850466 LOC103844756 LOC103855762 LOC103847420 LOC103866451 LOC103842108 LOC103865226 LOC103859542 LOC103853595 LOC103827699 LOC103857134
LOC103864440 LOC103846062 LOC103830261 LOC103845632 LOC103846897 LOC103833903 LOC103847442 LOC103831098 LOC103841507 LOC103838416 LOC103855860 LOC103850533 LOC103862001 LOC103832189 LOC103845685 LOC103870253 LOC103834083 LOC103856902 LOC103850925 LOC103846083 LOC103842741 LOC103854315 LOC103845701 LOC103870388 LOC103828822
LOC103865709 LOC103872478 LOC103845226 LOC103856312 LOC103871122 LOC103840209 LOC103861421 LOC103849266 LOC103832347 LOC103846668 LOC103859418 LOC103866819 LOC103842575 LOC103842083 LOC103835397 LOC103866238 LOC103828685 LOC103868649 LOC103830271 LOC103834752 LOC103855441 LOC103836514 LOC103834664 LOC103854873 LOC103858289
LOC103855455 LOC103858947 LOC103867450 LOC103870858 LOC103872142 LOC103865522 LOC103834312 LOC103852586 LOC103841321 LOC103865803 LOC103834515 LOC103859288 LOC103847575 LOC103875301 LOC103833400 LOC103829668 LOC103842441 LOC103846676 LOC103836669 LOC103835013 LOC103866968 LOC103830686 LOC103841346 LOC103859864 LOC103862891
LOC103846904 LOC103874902 LOC103860407 LOC103875391 LOC103859167 TRNAE-CUC LOC103847167 LOC103862969 LOC103845372 LOC103866852 LOC103838138 LOC103855900 LOC103871031 LOC103829525 LOC103849953 LOC103860312 LOC103870365 LOC103853539 LOC103845250 LOC103837077 LOC103829609 LOC103845968 LOC103834884 LOC103847087 LOC103853615
LOC103863759 LOC103861325 LOC103869601 LOC103855124 LOC103844851 LOC103829888 LOC103863604 LOC103873337 LOC103830872 LOC103859319 LOC103851979 TRNAD-GUC LOC103866177 LOC103831542 LOC103840392 LOC103832242 LOC103873163 LOC103870308 LOC103860319 LOC103860222 LOC103830945 LOC103865721 LOC103860041 LOC103849230 LOC103869195
LOC103836707 LOC103845524 LOC103859063 LOC103856456 LOC103872473 LOC103862054 LOC103864608 LOC103872539 LOC103846109 LOC103868740 LOC103845434 LOC103873726 LOC103837606 LOC103847427 LOC103839464 LOC103830753 LOC103842518 LOC103842857 LOC103845594 LOC103873088 LOC103858862 LOC103848325 LOC103840576 LOC103863613 LOC103864940
LOC103832540 LOC103839884 LOC103843765 LOC103837321 LOC103868195 LOC103834031 LOC103847250 LOC103863853 LOC103872970 LOC103869718 LOC103870973 LOC103828137 LOC103841551 LOC103851811 LOC103857285 LOC103874071 LOC103841053 LOC103832815 LOC103858392 LOC103837871 LOC103827954 LOC103859283 LOC103851874 LOC103861153 LOC103837968
LOC103871921 LOC103831868 TRNAQ-UUG LOC103849289 LOC103841229 LOC103829674 LOC103856830 LOC103845454 LOC103864351 LOC103835046 LOC103844400 LOC103832768 LOC103873253 LOC103849417 LOC103851414 LOC103845166 LOC103864890 LOC103840688 LOC103855058 LOC103847022 LOC103861675 LOC103864032 LOC103860716 LOC103857597 LOC103833876
LOC103844568 LOC103874969 LOC103830146 LOC103866632 LOC103856302 LOC103839511 LOC103863563 LOC103874697 LOC103873747 LOC103871347 LOC103856064 LOC103849100 LOC103871669 LOC103848020 LOC103839068 LOC103844113 LOC103839923 LOC103852721 LOC103856378 LOC103848623 LOC103837738 LOC103848560 LOC103849925 LOC103853240 LOC103869950
LOC103857079 LOC103829903 LOC103854965 LOC103868132 LOC103855651 LOC103839313 LOC103867345 LOC103836853 LOC103857855 LOC103835797 LOC103875346 LOC103850436 LOC103841216 LOC103856511 LOC103845766 LOC103856477 LOC103843515 LOC103848146 LOC103873294 LOC103853986 LOC103865643 LOC103852707 LOC103851285 LOC103855899 LOC103852189
LOC103859277 LOC103853097 LOC103829455 LOC103848881 LOC103835874 LOC103846968 LOC103874269 LOC103844149 LOC103840920 LOC103836634 LOC103840670 LOC103858915 LOC103870959 LOC103855982 LOC103862101 LOC103842278 LOC103845416 LOC103865991 LOC103860306 LOC103853985 LOC103856689 LOC103838763 LOC103845918 LOC103855811 LOC103839474
LOC103865085 LOC103872046 LOC103845715 LOC103855123 LOC103847088 LOC103863137 LOC103829085 LOC103831019 LOC103851542 LOC103842696 LOC103865475 LOC103833677 LOC103873861 LOC103828179 LOC103832591 LOC103845110 LOC103829334 LOC103843692 LOC103828460 LOC103850780 LOC103835547 LOC103830894 LOC103859894 LOC103837900 LOC103843958
LOC103856576 LOC103875097 LOC103858136 LOC103874832 LOC103852749 LOC103868719 LOC103860771 LOC103838896 LOC103854861 LOC103838856 LOC103831469 LOC103858885 LOC103862482 LOC103859417 LOC103869093 LOC103835683 LOC103846357 LOC103838059 LOC103827608 LOC103853586 LOC103849952 LOC103870927 LOC103840559 LOC103828885 LOC103846498
LOC103869612 LOC103844867 LOC103863744 LOC103842698 LOC103867324 LOC103844401 LOC103829527 LOC103867563 LOC103862465 LOC103858562 LOC103864719 LOC103844960 LOC103859763 LOC103833148 LOC103854820 LOC103854114 LOC103842098 LOC103834611 LOC103835161 LOC103829232 LOC103837106 LOC103828170 LOC103850677 LOC103870888 LOC103837602
LOC103841286 LOC103861194 LOC103858689 LOC103829752 LOC103831803 LOC103869563 LOC103845143 LOC103863562 LOC103841559 LOC103855296 LOC103874423 LOC103842792 LOC103845106 LOC103855314 LOC103847076 LOC103838555 LOC103862208 LOC103828895 LOC103840828 LOC103870806 LOC103828109 TRNAA-UGC LOC103856112 LOC103828829 LOC103859819
LOC103847371 LOC103845310 LOC103828752 LOC103873237 LOC103863681 LOC103866027 LOC103872909 LOC103843891 LOC103841157 LOC103867100 LOC103840694 LOC103828555 LOC103861105 LOC103847914 LOC103859682 LOC103862621 LOC103851759 LOC103860558 LOC103839718 LOC103867662 LOC103839709 LOC103871151 LOC103835693 LOC103857198 LOC103867818
LOC103855540 LOC103853871 LOC103848544 LOC103847648 LOC103855685 LOC103860637 LOC103850244 LOC103870595 LOC103865568 LOC103871868 LOC103874641 LOC103862326 LOC103874540 LOC103846523 LOC103851183 LOC103853700 LOC103872077 MIR171A LOC103849906 LOC103857656 LOC103836324 LOC103862770 LOC103829705 LOC103863507 LOC103874219
LOC103837638 LOC103839619 LOC103832353 LOC103848799 LOC103865107 LOC103828733 LOC103867272 LOC103852176 LOC103867435 LOC103827676 LOC103861441 LOC103829814 LOC103865833 LOC103838559 LOC103846430 LOC103851194 LOC103863852 LOC103837717 LOC103838370 LOC103866365 LOC103868110 LOC103873576 LOC103860297 LOC103838306 LOC103854929
LOC103854213 LOC103840138 LOC103869816 LOC103837610 LOC103837294 LOC103851526 LOC103859704 LOC103869740 LOC103853229 LOC103870449 LOC103855542 LOC103844259 LOC103869018 LOC103843924 LOC103834407 LOC103841150 LOC103847475 LOC103873111 LOC103857685 LOC103855322 LOC103866759 LOC103830322 LOC103857072 LOC103865722 LOC103830373
LOC103841935 LOC103875353 LOC103873839 LOC103852021 LOC103863979 TRNAP-UGG LOC103872080 LOC103846208 LOC103868680 LOC103846844 LOC103833675 LOC103869485 LOC103860231 LOC103835863 LOC103862267 LOC103836719 LOC103839201 LOC103831910 LOC103830012 LOC103835112 LOC103868691 LOC103863092 LOC103843633 LOC103870956 LOC103842690
LOC103842116 LOC103832839 LOC103854427 LOC103841108 LOC103833930 LOC103857373 LOC103868655 LOC103844030 LOC103871217 LOC103842497 LOC103848271 LOC103852171 LOC103832060 LOC103846534 LOC103850699 LOC103862892 LOC103858014 LOC103854473 LOC103849612 LOC103873862 LOC103857128 LOC103844957 LOC103830450 LOC103870485 LOC103864126
LOC103842862 LOC103842040 LOC103847317 LOC103860867 LOC103856126 LOC103865136 LOC103837265 LOC103835994 LOC103865156 LOC103862617 LOC103837477 LOC103845242 LOC103847242 LOC103874226 LOC103858803 LOC103851524
